Organism: Chlamydomonas reinhardtii
Source: MapMan bin assignment (MapMan 3, JGI v5.5)

SCF (1):
CHLRE_02g079750v5

MapMan bin: signalling > light;protein > degradation > ubiquitin > E3
Parent bin: signalling > light;protein > degradation > ubiquitin
Child terms with annotated genes: signalling > light;protein > degradation > ubiquitin > E3 > SCF (1)
